O-Antigen nucleotide sugar biosynthesis - Eikenella corrodens
KEGG pathway ecor00541
Organism: Eikenella corrodens (Prokaryotes > Bacteria > Betaproteobacteria > Eikenella)
Derived from the reference map by orthology, which does not show that the pathway is active here.
Class: Metabolism > Glycan biosynthesis and metabolism

dTDP-L-Rha biosynthesis, Glc-1P => dTDP-L-Rha (module M00793, complete in this genome):
(1) D-Glucose 1-phosphate => dTDP-glucose. dTTP + D-Glucose 1-phosphate <=> Diphosphate + dTDP-glucose (R02328, EC 2.7.7.24). Catalysed by glucose-1-phosphate thymidylyltransferase: rmlA2 (SAMEA4412678_0552).
(2) dTDP-glucose => dTDP-4-oxo-6-deoxy-D-glucose. dTDP-glucose <=> dTDP-4-oxo-6-deoxy-D-glucose + H2O (R06513, EC 4.2.1.46). Catalysed by dTDP-glucose 4,6-dehydratase: rffG (SAMEA4412678_0550).
(3) dTDP-4-oxo-6-deoxy-D-glucose <=> dTDP-4-dehydro-beta-L-rhamnose (R06514, EC 5.1.3.13). Catalysed by dTDP-4-dehydrorhamnose 3,5-epimerase: rfbC_2 (SAMEA4412678_1627), rfbC_1 (SAMEA4412678_0556).
(4) dTDP-4-dehydro-beta-L-rhamnose => dTDP-L-rhamnose. dTDP-L-rhamnose + NADP+ <=> dTDP-4-dehydro-beta-L-rhamnose + NADPH + H+ (R02777, EC 1.1.1.133). Catalysed by dTDP-4-dehydrorhamnose reductase: rfbD (SAMEA4412678_0557).

Further reactions:
  UDP-N-acetyl-alpha-D-glucosamine => UDP-2-acetamido-2,6-dideoxy-beta-L-arabino-hexos-4-ulose. UDP-N-acetyl-alpha-D-glucosamine <=> UDP-2-acetamido-2,6-dideoxy-beta-L-arabino-hexos-4-ulose + H2O (R09697, EC 4.2.1.115). Catalysed by UDP-N-acetylglucosamine 4,6-dehydratase: capD (SAMEA4412678_0519).
  Pseudaminic acid => CMP-pseudaminic acid. Pseudaminic acid + CTP <=> CMP-pseudaminic acid + Diphosphate (R09843, EC 2.7.7.81). Catalysed by pseudaminic acid cytidylyltransferase: neuA (SAMEA4412678_0511).
  D-Glucose 1-phosphate <=> UDP-glucose. UTP + D-Glucose 1-phosphate <=> Diphosphate + UDP-glucose (R00289, EC 2.7.7.9). Catalysed by UTP--glucose-1-phosphate uridylyltransferase: gtaB (SAMEA4412678_0998).
  N-Acetyl-alpha-D-glucosamine 1-phosphate => UDP-N-acetyl-alpha-D-glucosamine. UTP + N-Acetyl-alpha-D-glucosamine 1-phosphate <=> Diphosphate + UDP-N-acetyl-alpha-D-glucosamine (R00416, EC 2.7.7.23). Catalysed by bifunctional UDP-N-acetylglucosamine pyrophosphorylase / glucosamine-1-phosphate N-acetyltransferase: glmU (SAMEA4412678_1485).

Other genes on the map:
  galE (SAMEA4412678_1400): UDP-glucose 4-epimerase [K01784; EC 5.1.3.2]

Modules complete in this genome:
  CMP-KDO biosynthesis, ribulose-5P => CMP-KDO (M00063)
  ADP-LDmanHep biosynthesis, sedoheptulose-7P => ADP-LDmanHep (M00064)
  dTDP-L-Rha biosynthesis, Glc-1P => dTDP-L-Rha (M00793)
